One subsystem of AGORA2 Helicobacter pylori 26695, a genome-scale metabolic model of Helicobacter pylori 26695, version 2.01: 5 reactions and 13 genes.
Reactions are grouped by the subsystem they have in other AGORA2 strains.

- Acetyl-CoA + Carboxybiotin-carboxyl-carrier protein → Holocarboxylase (biotin covalent bound to Lys residue of apoC) + Malonyl-CoA in the cytoplasm. Acetyl-CoA:carbon-dioxide ligase (ADP-forming) (EC 6.4.1.2), encoded by 85962.8.peg.583 and 85962.8.peg.988.
- Acetate + ATP ⇌ Acetyl phosphate + ADP in the cytoplasm. acetate kinase (EC 2.7.2.1), encoded by 85962.8.peg.935 and 85962.8.peg.936.
- Acetyl-CoA + hydrogenphosphate ⇌ Acetyl phosphate + Coenzyme A in the cytoplasm. phosphotransacetylase (EC 2.3.1.8), encoded by 85962.8.peg.937 and 85962.8.peg.938 and 85962.8.peg.939 and 85962.8.peg.940.
- D-Glyceraldehyde + proton + Nicotinamide adenine dinucleotide - reduced ⇌ Glycerol + Nicotinamide adenine dinucleotide in the cytoplasm. alcohol dehydrogenase (glycerol) (EC 1.1.1.1), encoded by 85962.8.peg.1153.
- Acetyl-CoA + Carbon dioxide + Reduced ferredoxin ⇌ Coenzyme A + Oxidized ferredoxin + proton + Pyruvate in the cytoplasm. Pyruvate-flavodoxin oxidoreductase (EC 1.2.7.-) (EC 1.2.7.1), encoded by 85962.8.peg.1158 and 85962.8.peg.1159 and 85962.8.peg.1160 and 85962.8.peg.1161.

Subsystem: Pyruvate metabolism